Peroxisome - Caulobacter flavus
KEGG pathway cfh04146
Organism: Caulobacter flavus (Prokaryotes > Bacteria > Alphaproteobacteria > Caulobacter)
The steps and any description are KEGG's general ones. This genome's genes are matched to them by orthology.
Class: Cellular Processes > Transport and catabolism

[Genes]
- C1707_17485: carnitine dehydratase [K01796; EC 5.1.99.4]
- C1707_18110: long-chain fatty acid--CoA ligase [K01897; EC 6.2.1.3]
- C1707_08945: NAD(+) diphosphatase [K03426; EC 3.6.1.22]
- C1707_11470: isocitrate dehydrogenase (NADP(+)) [K00031; EC 1.1.1.42]
- C1707_07220: hydroxymethylglutaryl-CoA lyase [K01640; EC 4.1.3.4]
- C1707_14905: hydroxymethylglutaryl-CoA lyase [K01640; EC 4.1.3.4]
- C1707_04140: catalase [K03781; EC 1.11.1.6]
- C1707_16310: catalase HPII [K03781; EC 1.11.1.6]
- C1707_20980: catalase HPII [K03781; EC 1.11.1.6]
- C1707_25155: catalase [K03781; EC 1.11.1.6]
- C1707_23235: superoxide dismutase [K04565; EC 1.15.1.1]
- C1707_06380: superoxide dismutase [Fe] [K04564; EC 1.15.1.1]
